Galactose metabolism - Agrobacterium vitis VAT03-9
KEGG pathway avv00052
Organism: Agrobacterium vitis VAT03-9 (Prokaryotes > Bacteria > Alphaproteobacteria > Agrobacterium)
The steps and any description are KEGG's general ones. This genome's genes are matched to them by orthology.
Class: Metabolism > Carbohydrate metabolism

## UDP-Galf biosynthesis, UDP-Glc => UDP-Galf (module M01004, complete in this genome)
1. UDP-glucose <=> UDP-alpha-D-galactose (R00291, EC 5.1.3.2). Catalysed by UDP-glucose 4-epimerase: RvVAT039_27370.
2. UDP-alpha-D-galactose <=> UDP-alpha-D-galactofuranose (R00505, EC 5.4.99.9). Catalysed by UDP-galactopyranose mutase: glf (RvVAT039_04980).

## Further reactions
* D-Galactose <=> alpha-D-Galactose (R10619, EC 5.1.3.3). Catalysed by aldose 1-epimerase: galM (RvVAT039_15450).
* 2-Dehydro-3-deoxy-D-galactonate => 2-Dehydro-3-deoxy-6-phospho-D-galactonate. ATP + 2-Dehydro-3-deoxy-D-galactonate <=> ADP + 2-Dehydro-3-deoxy-6-phospho-D-galactonate (R03387, EC 2.7.1.58). Catalysed by 2-dehydro-3-deoxygalactonokinase: dgoK (RvVAT039_11810).
* 2-Dehydro-3-deoxy-6-phospho-D-galactonate => D-Glyceraldehyde 3-phosphate. 2-Dehydro-3-deoxy-6-phospho-D-galactonate <=> Pyruvate + D-Glyceraldehyde 3-phosphate (R01064, EC 4.1.2.21). Catalysed by 2-dehydro-3-deoxyphosphogalactonate aldolase: dgoA (RvVAT039_11820).
* Galactitol => D-Tagatose. Galactitol + NAD+ <=> D-Tagatose + NADH + H+ (R02928, EC 1.1.1.16). Catalysed by galactitol 2-dehydrogenase / sorbitol dehydrogenase: RvVAT039_08750.
* D-Tagatose 1,6-bisphosphate <=> Glycerone phosphate + D-Glyceraldehyde 3-phosphate (R01069, EC 4.1.2.40). Catalysed by tagatose 1,6-diphosphate aldolase: RvVAT039_37280.
* D-Galactose => D-Galactono-1,4-lactone. D-Galactose + NAD+ <=> D-Galactono-1,4-lactone + NADH + H+ (R01094, EC 1.1.1.48). Catalysed by D-galactose 1-dehydrogenase: RvVAT039_11790.
* D-Galactose => D-Galactono-1,4-lactone. D-Galactose + NADP+ <=> D-Galactono-1,4-lactone + NADPH + H+ (R01097, EC 1.1.1.48). Catalysed by D-galactose 1-dehydrogenase: RvVAT039_11790.
* Lactose => alpha-D-Glucose + D-Galactose. Lactose + H2O <=> alpha-D-Glucose + D-Galactose (R01678, EC 3.2.1.23). Catalysed by beta-galactosidase: lacZ (RvVAT039_37910).
* alpha-D-Glucose <=> alpha-D-Glucose 6-phosphate. ATP + alpha-D-Glucose <=> ADP + alpha-D-Glucose 6-phosphate (R01786, EC 2.7.1.2). Catalysed by glucokinase: glk (RvVAT039_18510).
* Galactan => D-Galactose. Galactan + H2O <=> D-Galactose + Galactan (R01105, EC 3.2.1.23). Catalysed by beta-galactosidase: lacZ; beta-galactosidase: RvVAT039_40720.
* alpha-D-Galactosyl-(1->3)-1D-myo-inositol <=> D-Galactose + myo-Inositol. alpha-D-Galactosyl-(1->3)-1D-myo-inositol + H2O <=> myo-Inositol + D-Galactose (R01194, EC 3.2.1.22). Catalysed by alpha-galactosidase: RvVAT039_35370, RvVAT039_35420; alpha-galactosidase: RvVAT039_40700.
* Raffinose => Sucrose. Raffinose + H2O <=> D-Galactose + Sucrose (R01103, EC 3.2.1.22). Catalysed by alpha-galactosidase: RvVAT039_35370, RvVAT039_35420; alpha-galactosidase: RvVAT039_40700.
* Sucrose => D-Glucose + D-Fructose. Sucrose + H2O <=> D-Fructose + D-Glucose (R00801, EC 3.2.1.20). Catalysed by alpha-glucosidase: aglA2 (RvVAT039_06640), aglA (RvVAT039_22140).
* Melibiose => D-Galactose + D-Glucose. Melibiose + H2O <=> D-Galactose + D-Glucose (R01101, EC 3.2.1.22). Catalysed by alpha-galactosidase: RvVAT039_35370, RvVAT039_35420; alpha-galactosidase: RvVAT039_40700.
* Stachyose => D-Galactose + Raffinose. Stachyose + H2O <=> Raffinose + D-Galactose (R03634, EC 3.2.1.22). Catalysed by alpha-galactosidase: RvVAT039_35370, RvVAT039_35420; alpha-galactosidase: RvVAT039_40700.
* D-Gal alpha 1->6D-Gal alpha 1->6D-Glucose => Melibiose + D-Galactose. D-Gal alpha 1->6D-Gal alpha 1->6D-Glucose + H2O <=> D-Galactose + Melibiose (R05549, EC 3.2.1.22). Catalysed by alpha-galactosidase: RvVAT039_35370, RvVAT039_35420; alpha-galactosidase: RvVAT039_40700.
* D-Glucose 1-phosphate <=> UDP-glucose. UTP + D-Glucose 1-phosphate <=> Diphosphate + UDP-glucose (R00289, EC 2.7.7.9). Catalysed by UTP--glucose-1-phosphate uridylyltransferase: galU (RvVAT039_10320).
* D-Glucose 1-phosphate <=> alpha-D-Glucose 6-phosphate (R00959, EC 5.4.2.2). Catalysed by phosphoglucomutase: RvVAT039_10600.
* 3-beta-D-Galactosyl-sn-glycerol <=> Glycerol + D-Galactose. 3-beta-D-Galactosyl-sn-glycerol + H2O <=> D-Galactose + Glycerol (R01104, EC 3.2.1.22). Catalysed by alpha-galactosidase: RvVAT039_35370, RvVAT039_35420; alpha-galactosidase: RvVAT039_40700.
* Epimelibiose <=> D-Mannose + D-Galactose. Epimelibiose + H2O <=> D-Mannose + D-Galactose (R01329, EC 3.2.1.22). Catalysed by alpha-galactosidase: RvVAT039_35370, RvVAT039_35420; alpha-galactosidase: RvVAT039_40700.
* Melibiitol <=> D-Sorbitol + D-Galactose. Melibiitol + H2O <=> D-Sorbitol + D-Galactose (R02926, EC 3.2.1.22). Catalysed by alpha-galactosidase: RvVAT039_35370, RvVAT039_35420; alpha-galactosidase: RvVAT039_40700.

## Modules complete in this genome
* UDP-Galf biosynthesis, UDP-Glc => UDP-Galf (M01004)
